Pathway: Lysine biosynthesis - Shewanella spartinae
KEGG pathway sspa00300
Organism: Shewanella spartinae (Prokaryotes > Bacteria > other Gammaproteobacteria > Shewanella)
Projected from a reference pathway through KEGG orthologs, so not all of it need apply to this organism.
Class: Metabolism > Amino acid metabolism

[Lysine biosynthesis, succinyl-DAP pathway, aspartate => lysine (module M00016, complete in this genome)]
Step 1: L-Aspartate => 4-Phospho-L-aspartate. ATP + L-Aspartate <=> ADP + 4-Phospho-L-aspartate (R00480, EC 2.7.2.4). Catalysed by aspartate kinase: lysC (K0I31_03975); bifunctional aspartokinase / homoserine dehydrogenase 1: thrA (K0I31_05440); bifunctional aspartokinase / homoserine dehydrogenase 2: K0I31_02635.
Step 2: 4-Phospho-L-aspartate => L-Aspartate 4-semialdehyde. L-Aspartate 4-semialdehyde + Orthophosphate + NADP+ <=> 4-Phospho-L-aspartate + NADPH + H+ (R02291, EC 1.2.1.11). Catalysed by aspartate-semialdehyde dehydrogenase: K0I31_12040.
Step 3: L-Aspartate 4-semialdehyde => (2S,4S)-4-Hydroxy-2,3,4,5-tetrahydrodipicolinate. L-Aspartate 4-semialdehyde + Pyruvate <=> (2S,4S)-4-Hydroxy-2,3,4,5-tetrahydrodipicolinate + H2O (R10147, EC 4.3.3.7). Catalysed by 4-hydroxy-tetrahydrodipicolinate synthase: dapA (K0I31_09545).
Step 4: (2S,4S)-4-Hydroxy-2,3,4,5-tetrahydrodipicolinate => 2,3,4,5-Tetrahydrodipicolinate. 2,3,4,5-Tetrahydrodipicolinate + NAD+ + H2O <=> (2S,4S)-4-Hydroxy-2,3,4,5-tetrahydrodipicolinate + NADH + H+ (R04198, EC 1.17.1.8). Catalysed by 4-hydroxy-tetrahydrodipicolinate reductase: dapB (K0I31_14795). Alternatively: 2,3,4,5-Tetrahydrodipicolinate + NADP+ + H2O <=> (2S,4S)-4-Hydroxy-2,3,4,5-tetrahydrodipicolinate + NADPH + H+ (R04199, EC 1.17.1.8). Catalysed by 4-hydroxy-tetrahydrodipicolinate reductase: dapB.
Step 5: 2,3,4,5-Tetrahydrodipicolinate => N-Succinyl-2-L-amino-6-oxoheptanedioate. Succinyl-CoA + 2,3,4,5-Tetrahydrodipicolinate + H2O <=> CoA + N-Succinyl-2-L-amino-6-oxoheptanedioate (R04365, EC 2.3.1.117). Catalysed by 2,3,4,5-tetrahydropyridine-2,6-dicarboxylate N-succinyltransferase: dapD (K0I31_13720).
Step 6: N-Succinyl-2-L-amino-6-oxoheptanedioate <=> N-Succinyl-LL-2,6-diaminoheptanedioate. N-Succinyl-LL-2,6-diaminoheptanedioate + 2-Oxoglutarate <=> N-Succinyl-2-L-amino-6-oxoheptanedioate + L-Glutamate (R04475, EC 2.6.1.17). Catalysed by acetylornithine/N-succinyldiaminopimelate aminotransferase: K0I31_02955.
Step 7: N-Succinyl-LL-2,6-diaminoheptanedioate => LL-2,6-Diaminoheptanedioate. N-Succinyl-LL-2,6-diaminoheptanedioate + H2O <=> Succinate + LL-2,6-Diaminoheptanedioate (R02734, EC 3.5.1.18). Catalysed by succinyl-diaminopimelate desuccinylase: dapE (K0I31_09615), dapE (K0I31_14550).
Step 8: LL-2,6-Diaminoheptanedioate <=> meso-2,6-Diaminoheptanedioate (R02735, EC 5.1.1.7). Catalysed by diaminopimelate epimerase: dapF (K0I31_01650).
Step 9: meso-2,6-Diaminoheptanedioate => L-Lysine. meso-2,6-Diaminoheptanedioate <=> L-Lysine + CO2 (R00451, EC 4.1.1.20). Catalysed by diaminopimelate decarboxylase: lysA (K0I31_01645).

[Further reactions]
* meso-2,6-Diaminoheptanedioate => UDP-N-acetylmuramoyl-L-alanyl-gamma-D-glutamyl-meso-2,6-diaminopimelate. ATP + UDP-N-acetylmuramoyl-L-alanyl-D-glutamate + meso-2,6-Diaminoheptanedioate <=> ADP + Orthophosphate + UDP-N-acetylmuramoyl-L-alanyl-gamma-D-glutamyl-meso-2,6-diaminopimelate (R02788, EC 6.3.2.13). Catalysed by UDP-N-acetylmuramoyl-L-alanyl-D-glutamate--2,6-diaminopimelate ligase: murE (K0I31_17925).
* UDP-N-acetylmuramoyl-L-alanyl-gamma-D-glutamyl-meso-2,6-diaminopimelate => UDP-N-acetylmuramoyl-L-alanyl-D-glutamyl-6-carboxy-L-lysyl-D-alanyl-D-alanine. ATP + UDP-N-acetylmuramoyl-L-alanyl-gamma-D-glutamyl-meso-2,6-diaminopimelate + D-Alanyl-D-alanine <=> ADP + Orthophosphate + UDP-N-acetylmuramoyl-L-alanyl-D-glutamyl-6-carboxy-L-lysyl-D-alanyl-D-alanine (R04617, EC 6.3.2.10). Catalysed by UDP-N-acetylmuramoyl-tripeptide--D-alanyl-D-alanine ligase: murF (K0I31_17920).
* L-Homoserine <=> L-Aspartate 4-semialdehyde. L-Homoserine + NAD+ <=> L-Aspartate 4-semialdehyde + NADH + H+ (R01773, EC 1.1.1.3). Catalysed by bifunctional aspartokinase / homoserine dehydrogenase 1: thrA; bifunctional aspartokinase / homoserine dehydrogenase 2: K0I31_02635.
* L-Homoserine <=> L-Aspartate 4-semialdehyde. L-Homoserine + NADP+ <=> L-Aspartate 4-semialdehyde + NADPH + H+ (R01775, EC 1.1.1.3). Catalysed by bifunctional aspartokinase / homoserine dehydrogenase 1: thrA; bifunctional aspartokinase / homoserine dehydrogenase 2: K0I31_02635.

[Modules complete in this genome]
* Lysine biosynthesis, succinyl-DAP pathway, aspartate => lysine (M00016)
